Pathway: Biosynthesis of unsaturated fatty acids - Podospora bellae-mahoneyi
KEGG pathway pbel01040
Organism: Podospora bellae-mahoneyi (Eukaryotes > Fungi > Ascomycetes > Sordariomycetes)
The steps and any description are KEGG's general ones. This genome's genes are matched to them by orthology.
Only part of this genome's gene assignments is listed here.
Class: Metabolism > Lipid metabolism

Reactions
  (6Z,9Z,12Z,15Z,18Z,21Z)-3-Oxotetracosahexaenoyl-CoA => (4Z,7Z,10Z,13Z,16Z,19Z)-Docosahexaenoyl-CoA. (4Z,7Z,10Z,13Z,16Z,19Z)-Docosahexaenoyl-CoA + Acetyl-CoA <=> CoA + (6Z,9Z,12Z,15Z,18Z,21Z)-3-Oxotetracosahexaenoyl-CoA (R07937, EC 2.3.1.16, 2.3.1.176). Catalysed by acetyl-CoA acyltransferase 1: QC761_0065470, POT1 (QC761_0066480), QC761_300540; sterol carrier protein 2: QC761_306260.
  (6Z,9Z,12Z,15Z,18Z)-3-Oxotetracosapentaenoyl-CoA => (4Z,7Z,10Z,13Z,16Z)-Docosapentaenoyl-CoA. (4Z,7Z,10Z,13Z,16Z)-Docosapentaenoyl-CoA + Acetyl-CoA <=> CoA + (6Z,9Z,12Z,15Z,18Z)-3-Oxotetracosapentaenoyl-CoA (R07953, EC 2.3.1.16, 2.3.1.176). Catalysed by acetyl-CoA acyltransferase 1: QC761_0065470, POT1, QC761_300540; sterol carrier protein 2: QC761_306260.
  Palmitoyl-CoA => 3-Oxostearoyl-CoA + CO2 + CoA. Malonyl-CoA + Palmitoyl-CoA <=> 3-Oxostearoyl-CoA + CoA + CO2 (R07758, EC 2.3.1.199). Catalysed by fatty acid elongase 3: ELO2 (QC761_211530).
  3-Oxostearoyl-CoA + NADPH + H+ => NADP+ + 3-Hydroxyoctadecanoyl-CoA. 3-Oxostearoyl-CoA + NADPH + H+ <=> 3-Hydroxyoctadecanoyl-CoA + NADP+ (R07759, EC 1.1.1.330). Catalysed by 17beta-estradiol 17-dehydrogenase / very-long-chain 3-oxoacyl-CoA reductase: QC761_606580.
  3-Hydroxyoctadecanoyl-CoA => (2E)-Octadecenoyl-CoA. 3-Hydroxyoctadecanoyl-CoA <=> (2E)-Octadecenoyl-CoA + H2O (R07760, EC 4.2.1.134). Catalysed by very-long-chain (3R)-3-hydroxyacyl-CoA dehydratase: QC761_707470.
  NADPH + H+ + (2E)-Octadecenoyl-CoA => Stearoyl-CoA. (2E)-Octadecenoyl-CoA + NADPH + H+ <=> Stearoyl-CoA + NADP+ (R07761, EC 1.3.1.93). Catalysed by very-long-chain enoyl-CoA reductase: TSC13 (QC761_305850).
  Stearoyl-CoA => Oleoyl-CoA. Stearoyl-CoA + 2 Ferrocytochrome b5 + Oxygen + 2 H+ <=> Oleoyl-CoA + 2 Ferricytochrome b5 + 2 H2O (R02222, EC 1.14.19.1). Catalysed by stearoyl-CoA desaturase (Delta-9 desaturase): OLE1_1 (QC761_304190), OLE1_2 (QC761_308420).
  Links Oleoyl-CoA and Linoleoyl-CoA. Oleoyl-CoA + 2 Ferrocytochrome b5 + Oxygen + 2 H+ <=> Linoleoyl-CoA + 2 Ferricytochrome b5 + 2 H2O (R11043, EC 1.14.19.6). Catalysed by omega-6 fatty acid desaturase / acyl-lipid omega-6 desaturase (Delta-12 desaturase): FAH12 (QC761_504330).
  Links Linoleoyl-CoA and (9Z,12Z,15Z)-Octadecatrienoyl-CoA. Linoleoyl-CoA + 2 Ferrocytochrome b5 + Oxygen + 2 H+ <=> (9Z,12Z,15Z)-Octadecatrienoyl-CoA + 2 Ferricytochrome b5 + 2 H2O (R12205, EC 1.14.19.-). Catalysed by bifunctional Delta-12/omega-3 fatty acid desaturase: QC761_701450.
  Palmitoyl-CoA => Palmitoleoyl-CoA. Palmitoyl-CoA + 2 Ferrocytochrome b5 + Oxygen + 2 H+ <=> Palmitoleoyl-CoA + 2 Ferricytochrome b5 + 2 H2O (R12173, EC 1.14.19.1). Catalysed by stearoyl-CoA desaturase (Delta-9 desaturase): OLE1_1, OLE1_2.

Modules complete in this genome
  Fatty acid elongation in endoplasmic reticulum (M00415)
